SLC4A11
Organism: Canis lupus familiaris

Ligands in cell-cell communication lists:
COL8A1: listed by ConnectomeDB2025; inferred from the human pair; PMID 31691803
COL8A2: listed by ConnectomeDB2025; inferred from the human pair; PMID 31691803